Murein Recycling in Pseudorhodobacter ferrugineus DSM 5888
Subsystem of EMBL GEMs Pseudorhodobacter ferrugineus DSM 5888, a genome-scale metabolic model of Pseudorhodobacter ferrugineus DSM 5888. It holds 27 reactions and 19 genes.
The model file names no subsystems; reactions are grouped by the subsystem or pathway that their identifiers have in BiGG, VMH, KEGG or MetaCyc, so a group may be only a fragment of its pathway.

- H2O + Two disacharide linked murein units, pentapeptide crosslinked tetrapeptide (A2pm->D-ala) (middle of chain) -> Two linked disacharide pentapeptide and tetrapeptide murein units (uncrosslinked, middle of chain) in the periplasm. Murein D,D-endopeptidase (murein5px4p) (periplasm), encoded by WP_022703599.1 or WP_022704375.1.
- H2O + Three disacharide linked murein units (tetrapeptide crosslinked tetrapeptide (A2pm->D-ala) & tetrapeptide corsslinked tetrapeptide (A2pm->D-ala)) (middle of chain) -> Three disacharide linked murein units (tetrapeptide crosslinked tetrapeptide (A2pm->D-ala), one uncrosslinked tetrapaptide) (middle of chain) in the periplasm. Murein D,D-endopeptidase (murein4px4px4p) (periplasm), encoded by WP_022703599.1 or WP_022704375.1.
- Three disacharide linked murein units (tetrapeptide crosslinked tetrapeptide (A2pm->D-ala), one uncrosslinked tetrapaptide) (middle of chain) -> N-Acetyl-D-glucosamine(anhydrous)N-Acetylmuramyl-tetrapeptide + Two disacharide linked murein units, tetrapeptide corsslinked tetrapeptide (A2pm->D-ala) (middle of chain) in the periplasm. Murein lytic transglycosylase (murein4px4p4p) (periplasm), encoded by WP_022703071.1 or WP_022703723.1 or WP_022704620.1 or WP_028913856.1 or WP_028913950.1 or WP_081647611.1.
- N-Acetyl-D-glucosamine(anhydrous)N-Acetylmuramyl-tetrapeptide + H2O -> L-alanine-D-glutamate-meso-2,6-diaminoheptanedioate-D-alanine + N-Acetyl-D-glucosamine(anhydrous)N-Acetylmuramic acid in the periplasm. N-Acetyl-D-glucosamine(anhydrous)N-Acetylmuramyl-tetrapeptide amidase (periplasm), encoded by WP_022703469.1.
- ATP [cytosol] + H2O [cytosol] + L-alanine-D-glutamate-meso-2,6-diaminoheptanedioate-D-alanine [periplasm] -> L-alanine-D-glutamate-meso-2,6-diaminoheptanedioate-D-alanine [cytosol] + ADP [cytosol] + H+ [cytosol] + Phosphate [cytosol]. Tetrapeptide (LalaDgluMdapDala) transport via ABC system (periplasm), no gene assigned.
- L-alanine-D-glutamate-meso-2,6-diaminoheptanedioate-D-alanine + H2O -> L-alanine-D-glutamate-meso-2,6-diaminoheptanedioate + D-Alanine in the cytosol. Tetrapeptide L,D-carboxypeptidase, no gene assigned.
- L-alanine-D-glutamate-meso-2,6-diaminoheptanedioate + H2O -> Meso-2,6-Diaminoheptanedioate + L-alanine-D-glutamate in the cytosol. L-alanyl-gamma-D-glutamyl-meso-diaminopimelate hydrolase, no gene assigned.
- L-alanine-D-glutamate <-> L-alanine-L-glutamate in the cytosol. L-alanyl-gamma-glutamate epimerase (EC 5.1.1.20), encoded by WP_028913769.1.
- L-alanine-L-glutamate + H2O -> L-Alanine + L-Glutamate in the cytosol. L-alanyl-gamma-L-glutamate peptidase (EC 3.4.13.18), no gene assigned.
- N-Acetyl-D-glucosamine(anhydrous)N-Acetylmuramyl-tetrapeptide [periplasm] + H+ [periplasm] -> N-Acetyl-D-glucosamine(anhydrous)N-Acetylmuramyl-tetrapeptide [cytosol] + H+ [cytosol]. GlcNAc-anhMurNAc tetrapeptide transport in via proton symport (periplasm), no gene assigned.
- N-Acetyl-D-glucosamine(anhydrous)N-Acetylmuramyl-tetrapeptide + H2O -> L-alanine-D-glutamate-meso-2,6-diaminoheptanedioate-D-alanine + N-Acetyl-D-glucosamine(anhydrous)N-Acetylmuramic acid in the cytosol. N-Acetyl-D-glucosamine(anhydrous)N-Acetylmuramyl-tetrapeptide amidase, encoded by WP_022705515.1.
- N-Acetyl-D-glucosamine(anhydrous)N-Acetylmuramic acid + H2O -> N-Acetyl-D-glucosamine + 1,6-anhydrous-N-Acetylmuramate in the cytosol. N-Acetyl-D-glucosamine(anhydrous)N-Acetylmuramyl beta -1,4-N-acetylglucosaminidase, encoded by WP_022703517.1.
- N-Acetyl-D-glucosamine + ATP -> N-Acetyl-D-glucosamine 6-phosphate + ADP + H+ in the cytosol. N-acetylglucosamine kinase (EC 2.7.1.59), no gene assigned.
- 1,6-anhydrous-N-Acetylmuramate + ATP + H2O -> N-acetylmuramate 6-phosphate + ADP + H+ in the cytosol. 1,6-anhydrous-N-Acetylmuramate kinase, encoded by WP_022704695.1.
- N-Acetyl-D-glucosamine(anhydrous)N-Acetylmuramyl-tetrapeptide + H2O -> N-Acetyl-D-glucosamine + 1,6-anhydrous-N-Acetylmuramyl-tetrapeptide in the cytosol. N-Acetyl-D-glucosamine(anhydrous)N-Acetylmuramyl-tetrapeptide beta -1,4-N-acetylglucosaminidase, encoded by WP_022703517.1.
- 1,6-anhydrous-N-Acetylmuramyl-tetrapeptide + H2O -> L-alanine-D-glutamate-meso-2,6-diaminoheptanedioate-D-alanine + 1,6-anhydrous-N-Acetylmuramate in the cytosol. Anhydrous-N-Acetylmuramyl-tetrapeptide amidase, encoded by WP_022705515.1.
- H2O + Two disacharide linked murein units, tetrapeptide corsslinked tetrapeptide (A2pm->D-ala) (middle of chain) -> Two linked disacharide tetrapeptide murein units (uncrosslinked, middle of chain) in the periplasm. Murein D,D-endopeptidase (murein4px4p) (periplasm), encoded by WP_022703599.1 or WP_022704375.1.
- Two linked disacharide tetrapeptide murein units (uncrosslinked, middle of chain) -> 2 N-Acetyl-D-glucosamine(anhydrous)N-Acetylmuramyl-tetrapeptide in the periplasm. Murein lytic transglycosylase (murein4p4p) (periplasm), encoded by WP_022703071.1 or WP_022703723.1 or WP_022704620.1 or WP_028913856.1 or WP_028913950.1 or WP_081647611.1.
- H2O + Two disacharide linked murein units, pentapeptide corsslinked tripeptide (A2pm->A2pm) (middle of chain) -> Two linked disacharide pentapeptide and tripeptide murein units (uncrosslinked, middle of chain) in the periplasm. Murein L,D-endopeptidase (murein5px3p) (periplasm), encoded by WP_022702371.1 or WP_022702372.1 or WP_022702414.1 or WP_022702570.1 or WP_022703385.1 or WP_022703474.1.
- Two linked disacharide tetrapeptide and tripeptide murein units (uncrosslinked, middle of chain) -> N-Acetyl-D-glucosamine(anhydrous)N-Acetylmuramyl-tripeptide + N-Acetyl-D-glucosamine(anhydrous)N-Acetylmuramyl-tetrapeptide in the periplasm. Murein lytic transglycosylase (murein4p3p) (periplasm), encoded by WP_022703071.1 or WP_022703723.1 or WP_022704620.1 or WP_028913856.1 or WP_028913950.1 or WP_081647611.1.
- N-Acetyl-D-glucosamine(anhydrous)N-Acetylmuramyl-tripeptide + H2O -> L-alanine-D-glutamate-meso-2,6-diaminoheptanedioate + N-Acetyl-D-glucosamine(anhydrous)N-Acetylmuramic acid in the periplasm. N-Acetyl-D-glucosamine(anhydrous)N-Acetylmuramyl-tripeptide amidase (periplasm), encoded by WP_022703469.1.
- ATP [cytosol] + H2O [cytosol] + L-alanine-D-glutamate-meso-2,6-diaminoheptanedioate [periplasm] -> L-alanine-D-glutamate-meso-2,6-diaminoheptanedioate [cytosol] + ADP [cytosol] + H+ [cytosol] + Phosphate [cytosol]. Tripeptide (LalaDgluMdap) transport via ABC system (periplasm), no gene assigned.
- N-Acetyl-D-glucosamine(anhydrous)N-Acetylmuramyl-tripeptide [periplasm] + H+ [periplasm] -> N-Acetyl-D-glucosamine(anhydrous)N-Acetylmuramyl-tripeptide [cytosol] + H+ [cytosol]. GlcNAc-anhMurNAc tripeptide transport in via proton symport (periplasm), no gene assigned.
- N-Acetyl-D-glucosamine(anhydrous)N-Acetylmuramyl-tripeptide + H2O -> L-alanine-D-glutamate-meso-2,6-diaminoheptanedioate + N-Acetyl-D-glucosamine(anhydrous)N-Acetylmuramic acid in the cytosol. N-Acetyl-D-glucosamine(anhydrous)N-Acetylmuramyl-tripeptide amidase, encoded by WP_022705515.1.
- N-Acetyl-D-glucosamine(anhydrous)N-Acetylmuramyl-tripeptide + H2O -> N-Acetyl-D-glucosamine + 1,6-anhydrous-N-Acetylmuramyl-tripeptide in the cytosol. N-Acetyl-D-glucosamine(anhydrous)N-Acetylmuramyl-tripeptide beta -1,4-N-acetylglucosaminidase, encoded by WP_022703517.1.
- 1,6-anhydrous-N-Acetylmuramyl-tripeptide + H2O -> L-alanine-D-glutamate-meso-2,6-diaminoheptanedioate + 1,6-anhydrous-N-Acetylmuramate in the cytosol. Anhydrous-N-Acetylmuramyl-tripeptide amidase, encoded by WP_022705515.1.
- Two linked disacharide tripeptide murein units (uncrosslinked, middle of chain) -> 2 N-Acetyl-D-glucosamine(anhydrous)N-Acetylmuramyl-tripeptide in the periplasm. Murein lytic transglycosylase (murein3p3p) (periplasm), encoded by WP_022703071.1 or WP_022703723.1 or WP_022704620.1 or WP_028913856.1 or WP_028913950.1 or WP_081647611.1.